# Phosphotransferase system (PTS) - Turicibacter bilis
KEGG pathway tbb02060
Organism: Turicibacter bilis (Prokaryotes > Bacteria > other Bacillota > Turicibacter)
Projected from a reference pathway through KEGG orthologs, so not all of it need apply to this organism.
Class: Environmental Information Processing > Membrane transport

[Interactions and regulation (reference wiring, genes placed by orthology)]
ptsP activates J0J69_05490 [ptsH]/J0J69_12225 [ptsH] by phosphorylation.
J0J69_05490 [ptsH]/J0J69_12225 [ptsH] activates J0J69_12660 [scrA]/J0J69_04790 [scrA], J0J69_03940 [bglF]/J0J69_11785 [bglF]/J0J69_12010 [bglF], treP, the complex of J0J69_00100 [celB] + J0J69_00095 [celA]/J0J69_06775 [celA] + J0J69_00090 [celC] and J0J69_00970 [ptsG]/J0J69_05500 [ptsG] by phosphorylation.
J0J69_00970 [ptsG]/J0J69_05500 [ptsG] is linked to D-Glucose 6-phosphate (relation type not given).
J0J69_03940 [bglF]/J0J69_11785 [bglF]/J0J69_12010 [bglF] is linked to Arbutin 6-phosphate/Salicin 6-phosphate (relation type not given).
J0J69_12660 [scrA]/J0J69_04790 [scrA] is linked to Sucrose 6-phosphate (relation type not given).
treP is linked to alpha,alpha'-Trehalose 6-phosphate (relation type not given).
The complex of J0J69_00100 [celB] + J0J69_00095 [celA]/J0J69_06775 [celA] + J0J69_00090 [celC] is linked to N,N'-Diacetylchitobiose 6'-phosphate/6-Phospho-beta-D-glucosyl-(1,4)-D-glucose (relation type not given).
J0J69_05490 [ptsH]/J0J69_12225 [ptsH] activates J0J69_01305 [fruA] by phosphorylation.
pfkB is linked to beta-D-Fructose 1,6-bisphosphate (relation type not given).
D-Glucose/D-Glucoside is linked to J0J69_00970 [ptsG]/J0J69_05500 [ptsG] (relation type not given).
Sucrose is linked to J0J69_12660 [scrA]/J0J69_04790 [scrA] (relation type not given).
Arbutin/Salicin is linked to J0J69_03940 [bglF]/J0J69_11785 [bglF]/J0J69_12010 [bglF] (relation type not given).
alpha,alpha-Trehalose is linked to treP (relation type not given).
Cellobiose/Chitobiose is linked to the complex of J0J69_00100 [celB] + J0J69_00095 [celA]/J0J69_06775 [celA] + J0J69_00090 [celC] (relation type not given).

[Genes]
ptsP (J0J69_05485): phosphoenolpyruvate--protein phosphotransferase [K08483; EC 2.7.3.9]
J0J69_05490: phosphocarrier protein HPr [K02784]
J0J69_12225: HPr family phosphocarrier protein [K02784]
J0J69_00970: PTS transporter subunit EIIC [K20118; EC 2.7.1.199]
J0J69_05500: PTS transporter subunit EIIC [K20118; EC 2.7.1.199]
J0J69_01710: PTS transporter subunit EIIC [K20108; EC 2.7.1.208]
J0J69_12660: PTS transporter subunit EIIC [K02810; EC 2.7.1.211]
J0J69_04790: PTS transporter subunit EIIC [K02810; EC 2.7.1.211]
J0J69_03940: PTS transporter subunit EIIC [K02757; EC 2.7.1.-]
J0J69_11785: PTS glucose transporter subunit IIA [K02757; EC 2.7.1.-]
J0J69_12010: PTS glucose transporter subunit IIA [K02757; EC 2.7.1.-]
treP (J0J69_10065): PTS system trehalose-specific EIIBC component [K02819; EC 2.7.1.201]
J0J69_00090: PTS lactose/cellobiose transporter subunit IIA [K02759; EC 2.7.1.196, 2.7.1.205]
J0J69_00095: PTS sugar transporter subunit IIB [K02760; EC 2.7.1.196, 2.7.1.205]
J0J69_06775: PTS sugar transporter subunit IIB [K02760; EC 2.7.1.196, 2.7.1.205]
J0J69_00100: PTS sugar transporter subunit IIC [K02761]
J0J69_01305: PTS sugar transporter subunit IIA [K02770; EC 2.7.1.202]
pfkB (J0J69_01300): 1-phosphofructokinase [K00882; EC 2.7.1.56]
